Methane metabolism - Methylomicrobium lacus
KEGG pathway mlau00680
Organism: Methylomicrobium lacus (Prokaryotes > Bacteria > other Gammaproteobacteria > Methylomicrobium)
Projected from a reference pathway through KEGG orthologs, so not all of it need apply to this organism.
Only part of this genome's gene assignments is listed here.
Class: Metabolism > Energy metabolism

Methane is metabolized principally by methanotrophs and methanogens in the global carbon cycle. Methanotrophs consume methane as the only source of carbon, while methanogens produce methane as a metabolic byproduct. Methylotrophs, which are microorganisms that can obtain energy for growth by oxidizing one-carbon compounds, such as methanol and methane, are situated between methanotrophs and methanogens. Methanogens can obtain energy for growth by converting a limited number of substrates to methane under anaerobic conditions. Three types of methanogenic pathways are known: CO2 to methane, methanol to methane, and acetate to methane. Methanogens use 2-mercaptoethanesulfonate (CoM; coenzyme M) as the terminal methyl carrier in methanogenesis and have four enzymes for CoM biosynthesis. Coenzyme B-Coenzyme M heterodisulfide reductase (Hdr), requiring for the final reaction steps of methanogenic pathway, is divided into two types: cytoplasmic HdrABC in most methanogens and membrane-bound HdrED in Methanosarcina species. In methanotrophs and methyltrophs methane is oxidized to form formaldehyde, which is at the diverging point for further oxidation to CO2 for energy source and assimilation for biosynthesis. There are three pathways that convert formaldehyde to C2 or C3 compounds: serine pathway, ribulose monophosphate pathway, and xylulose monophosphate pathway. The first two pathways are found in prokaryotes and the third is found in yeast. As a special case of methylotrophs, various amines can be used as carbon sources in trimethylamine metabolism.

Formaldehyde assimilation, serine pathway (module M00346, partly present):
1) Glycine => L-Serine. 5,10-Methylenetetrahydrofolate + Glycine + H2O <=> Tetrahydrofolate + L-Serine (R00945, EC 2.1.2.1). Catalysed by glycine hydroxymethyltransferase: glyA (ACEPPP_17215).
2) L-Serine => Hydroxypyruvate. L-Serine + Glyoxylate <=> Hydroxypyruvate + Glycine (R00588, EC 2.6.1.45). Catalysed by alanine-glyoxylate transaminase / serine-glyoxylate transaminase / serine-pyruvate transaminase: ACEPPP_17240.
3) Hydroxypyruvate => D-Glycerate. Reaction R01388.
4) D-Glycerate => 2-Phospho-D-glycerate. D-Glycerate + ATP <=> 2-Phospho-D-glycerate + ADP (R08572, EC 2.7.1.165). Catalysed by glycerate 2-kinase: ACEPPP_17220.
5) 2-Phospho-D-glycerate <=> Phosphoenolpyruvate. 2-Phospho-D-glycerate <=> Phosphoenolpyruvate + H2O (R00658, EC 4.2.1.11). Catalysed by enolase 1/2/3: eno (ACEPPP_17440).
6) Phosphoenolpyruvate => Oxaloacetate. Reaction R00345.
7) Oxaloacetate => (S)-Malate. Reaction R00342.
8) (S)-Malate => L-Malyl-CoA. ATP + (S)-Malate + CoA <=> ADP + Orthophosphate + L-Malyl-CoA (R01256, EC 6.2.1.9). Catalysed by malate-CoA ligase subunit alpha: sucD (ACEPPP_17255).
9) L-Malyl-CoA => Glyoxylate. L-Malyl-CoA <=> Acetyl-CoA + Glyoxylate (R00473, EC 4.1.3.24). Catalysed by malyl-CoA/(S)-citramalyl-CoA lyase: ACEPPP_17245.
10) Glyoxylate => Glycine. Reaction R00588 (ACEPPP_17240), as in step 2 of module M00346.

Formaldehyde assimilation, ribulose monophosphate pathway (module M00345, partly present):
1) D-Ribulose 5-phosphate + Formaldehyde <=> D-arabino-Hex-3-ulose 6-phosphate (R05338, EC 4.1.2.43). Catalysed by 3-hexulose-6-phosphate synthase: hxlA (ACEPPP_12580); 3-hexulose-6-phosphate synthase / 6-phospho-3-hexuloisomerase: hxlAB (ACEPPP_06900).
2) D-arabino-Hex-3-ulose 6-phosphate <=> D-Fructose 6-phosphate (R05339, EC 5.3.1.27). Catalysed by 6-phospho-3-hexuloisomerase: hxlB (ACEPPP_12585); 3-hexulose-6-phosphate synthase / 6-phospho-3-hexuloisomerase: hxlAB.
3) D-Fructose 6-phosphate => D-Fructose 1,6-bisphosphate. Reaction R00756.
4) D-Fructose 1,6-bisphosphate <=> D-Glyceraldehyde 3-phosphate. D-Fructose 1,6-bisphosphate <=> Glycerone phosphate + D-Glyceraldehyde 3-phosphate (R01068, EC 4.1.2.13). Catalysed by fructose-bisphosphate aldolase, class II: fba (ACEPPP_05210), fbaA (ACEPPP_12610).

Further reactions:
- Formylmethanofuran => 5-Formyl-5,6,7,8-tetrahydromethanopterin. Formylmethanofuran + 5,6,7,8-Tetrahydromethanopterin <=> Methanofuran + 5-Formyl-5,6,7,8-tetrahydromethanopterin (R03390, EC 2.3.1.101). Catalysed by formylmethanofuran--tetrahydromethanopterin N-formyltransferase: fhcD (ACEPPP_12150).
- 5-Formyl-5,6,7,8-tetrahydromethanopterin <=> 5,10-Methenyltetrahydromethanopterin. 5,10-Methenyltetrahydromethanopterin + H2O <=> 5-Formyl-5,6,7,8-tetrahydromethanopterin + H+ (R03464, EC 3.5.4.27). Catalysed by methenyltetrahydromethanopterin cyclohydrolase: mch (ACEPPP_14045).
- Acetate <=> Acetyl-CoA. ATP + Acetate + CoA <=> AMP + Diphosphate + Acetyl-CoA (R00235, EC 6.2.1.1). Catalysed by acetyl-CoA synthetase: acs (ACEPPP_12755).
- Phosphoenolpyruvate => (2R)-O-Phospho-3-sulfolactate. (2R)-O-Phospho-3-sulfolactate <=> Sulfite + Phosphoenolpyruvate (R07476, EC 4.4.1.19). Catalysed by phosphosulfolactate synthase: ACEPPP_09315.
- (2R)-3-Sulfolactate => 3-Sulfopyruvate. (2R)-3-Sulfolactate + NAD+ <=> 3-Sulfopyruvate + NADH + H+ (R07136, EC 1.1.1.337). Catalysed by L-2-hydroxycarboxylate dehydrogenase (NAD+): ACEPPP_06615.
- D-Fructose 1,6-bisphosphate => D-Fructose 6-phosphate. D-Fructose 1,6-bisphosphate + H2O <=> D-Fructose 6-phosphate + Orthophosphate (R00762, EC 3.1.3.11). Catalysed by fructose-1,6-bisphosphatase I: ACEPPP_08275.
- 3-Phosphonooxypyruvate => O-Phospho-L-serine. O-Phospho-L-serine + 2-Oxoglutarate <=> 3-Phosphonooxypyruvate + L-Glutamate (R04173, EC 2.6.1.52). Catalysed by phosphoserine aminotransferase: serC (ACEPPP_08345).
- Methane => Methanol. Methane + Hydroquinone + Oxygen <=> Methanol + Quinone + H2O (R09518, EC 1.14.18.3). Catalysed by methane monooxygenase subunit A: amoA (ACEPPP_08625); methane/ammonia monooxygenase subunit B: amoB (ACEPPP_08620); methane/ammonia monooxygenase subunit C: amoC (ACEPPP_08630).
- L-Serine => 5,10-Methylenetetrahydromethanopterin. L-Serine + 5,6,7,8-Tetrahydromethanopterin <=> 5,10-Methylenetetrahydromethanopterin + Glycine + H2O (R09099, EC 2.1.2.1). Catalysed by glycine hydroxymethyltransferase: glyA.
- 2-Phospho-D-glycerate <=> 3-Phospho-D-glycerate (R01518, EC 5.4.2.12). Catalysed by 2,3-bisphosphoglycerate-independent phosphoglycerate mutase: gpmI (ACEPPP_11895).
- Formate => CO2. Formate + NAD+ <=> H+ + CO2 + NADH (R00519, EC 1.17.1.9). Catalysed by formate dehydrogenase major subunit: fdhF (ACEPPP_17530); formate dehydrogenase iron-sulfur subunit: ACEPPP_17535.
- 5,6,7,8-Tetrahydromethanopterin + Formaldehyde => 5,10-Methylenetetrahydromethanopterin. 5,6,7,8-Tetrahydromethanopterin + Formaldehyde <=> 5,10-Methylenetetrahydromethanopterin + H2O (R08058, EC 4.2.1.147). Catalysed by 5,6,7,8-tetrahydromethanopterin hydro-lyase: fae (ACEPPP_00920), fae (ACEPPP_14060), fae (ACEPPP_18195).
